Organism: Davidia involucrata
Source: MapMan bin assignment (PLAZA 5.0)

Genes assigned to this bin (1):
- Dinv33496

MapMan bin: Photosynthesis > photophosphorylation > photosystem I > assembly and maintenance > assembly factor (PSA3)
Identifier: 1.1.4.3.8
Parent bin: Photosynthesis > photophosphorylation > photosystem I > assembly and maintenance
